L-phenylalanine biosynthesis in Thiorhodococcus mannitoliphagus

Class: Amino-acid biosynthesis. Proteins placed by automatic annotation (unreviewed entries).

Sub-pathway: phenylpyruvate from prephenate
Step 1 of 1: prephenate dehydratase (EC 4.2.1.51); chorismate mutase (EC 5.4.99.5). Genes: pheA (G3480_13910, A0A6P1E0X6)
  prephenate + H(+) = 3-phenylpyruvate + CO2 + H2O [RHEA:21648]
  chorismate = prephenate [RHEA:13897]
